# Steroid biosynthesis - Mycobacterium kansasii ATCC 12478
KEGG pathway mkn00100
Organism: Mycobacterium kansasii ATCC 12478 (Prokaryotes > Bacteria > Actinomycetota > Mycobacterium)
Derived from the reference map by orthology, which does not show that the pathway is active here.
Only part of this genome's gene assignments is listed here.
Class: Metabolism > Lipid metabolism

Reactions:
  Obtusifoliol => 4alpha-Methyl-5alpha-ergosta-8,14,24(28)-trien-3beta-ol. Obtusifoliol + 3 [Reduced NADPH---hemoprotein reductase] + 3 Oxygen <=> 4alpha-Methyl-5alpha-ergosta-8,14,24(28)-trien-3beta-ol + Formate + 3 [Oxidized NADPH---hemoprotein reductase] + 4 H2O (R05731, EC 1.14.14.154). Catalysed by sterol 14alpha-demethylase: MKAN_11280.
  Lanosterol => 4,4-Dimethyl-5alpha-cholesta-8,14,24-trien-3beta-ol. Lanosterol + 3 [Reduced NADPH---hemoprotein reductase] + 3 Oxygen <=> 4,4-Dimethyl-5alpha-cholesta-8,14,24-trien-3beta-ol + Formate + 3 [Oxidized NADPH---hemoprotein reductase] + 4 H2O (R05640, EC 1.14.14.154). Catalysed by sterol 14alpha-demethylase: MKAN_11280.
  Lanosterol => 4,4-Dimethyl-5alpha-cholesta-8,14,24-trien-3beta-ol. Lanosterol + 6 Reduced ferredoxin + 6 H+ + 3 Oxygen <=> 4,4-Dimethyl-5alpha-cholesta-8,14,24-trien-3beta-ol + Formate + 6 Oxidized ferredoxin + 4 H2O (R12323, EC 1.14.15.36). Catalysed by sterol 14alpha-demethylase: MKAN_11280.
